# Lysine degradation - Cydia strobilella (spruce-seed moth)
KEGG pathway cstb00310
Organism: Cydia strobilella (spruce-seed moth) (Eukaryotes > Animals > Insects > Lepidoptera)
Genes are placed on KEGG's reference pathway by orthology. The organism may not use every step.
Class: Metabolism > Amino acid metabolism

Lysine degradation, lysine => saccharopine => acetoacetyl-CoA (module M00032, complete in this genome)
(1) L-Lysine => N6-(L-1,3-Dicarboxypropyl)-L-lysine. N6-(L-1,3-Dicarboxypropyl)-L-lysine + NADP+ + H2O <=> L-Lysine + 2-Oxoglutarate + NADPH + H+ (R00716, EC 1.5.1.8). Catalysed by alpha-aminoadipic semialdehyde synthase: LKRSDH (134744773).
(2) N6-(L-1,3-Dicarboxypropyl)-L-lysine <=> L-2-Aminoadipate 6-semialdehyde. N6-(L-1,3-Dicarboxypropyl)-L-lysine + NAD+ + H2O <=> L-Glutamate + L-2-Aminoadipate 6-semialdehyde + NADH + H+ (R02313, EC 1.5.1.9). Catalysed by alpha-aminoadipic semialdehyde synthase: LKRSDH.
(3) L-2-Aminoadipate 6-semialdehyde => L-2-Aminoadipate. L-2-Aminoadipate 6-semialdehyde + NAD+ + H2O <=> L-2-Aminoadipate + NADH + H+ (R03102, EC 1.2.1.31). Catalysed by aldehyde dehydrogenase family 7 member A1: Aldh7A1 (134742024). Alternatively: L-2-Aminoadipate 6-semialdehyde + NADP+ + H2O <=> L-2-Aminoadipate + NADPH + H+ (R03103, EC 1.2.1.31). Catalysed by aldehyde dehydrogenase family 7 member A1: Aldh7A1.
(4) L-2-Aminoadipate <=> 2-Oxoadipate. L-2-Aminoadipate + 2-Oxoglutarate <=> 2-Oxoadipate + L-Glutamate (R01939, EC 2.6.1.39). Catalysed by kynurenine/2-aminoadipate aminotransferase: 134754735.
(5) 2-Oxoadipate + Enzyme N6-(lipoyl)lysine => [Dihydrolipoyllysine-residue succinyltransferase] S-glutaryldihydrolipoyllysine. 2-Oxoadipate + Enzyme N6-(lipoyl)lysine <=> [Dihydrolipoyllysine-residue succinyltransferase] S-glutaryldihydrolipoyllysine + CO2 (R01940, EC 1.2.4.-). Catalysed by 2-oxoadipate dehydrogenase E1 component: 134753374. Alternatively: 2-Oxoadipate + Thiamin diphosphate <=> 4-Carboxy-1-hydroxybutyryl-ThPP + CO2 (R13166, EC 1.2.4.-). Catalysed by 2-oxoadipate dehydrogenase E1 component: 134753374. Then: 4-Carboxy-1-hydroxybutyryl-ThPP + Enzyme N6-(lipoyl)lysine <=> [Dihydrolipoyllysine-residue succinyltransferase] S-glutaryldihydrolipoyllysine + Thiamin diphosphate (R13167, EC 1.2.4.-). Catalysed by 2-oxoadipate dehydrogenase E1 component: 134753374.
(6) [Dihydrolipoyllysine-residue succinyltransferase] S-glutaryldihydrolipoyllysine => Glutaryl-CoA. Glutaryl-CoA + Enzyme N6-(dihydrolipoyl)lysine <=> CoA + [Dihydrolipoyllysine-residue succinyltransferase] S-glutaryldihydrolipoyllysine (R02571, EC 2.3.1.61). Catalysed by 2-oxoglutarate dehydrogenase E2 component (dihydrolipoamide succinyltransferase): 134748508, 134752230.
- Alternative to steps 5-6: 2-Oxoadipate => Glutaryl-CoA. 2-Oxoadipate + CoA + NAD+ <=> Glutaryl-CoA + CO2 + NADH + H+ (R01933, EC 1.2.1.-). Catalysed by dihydrolipoyl dehydrogenase: DLDH (134743092); 2-oxoglutarate dehydrogenase E2 component (dihydrolipoamide succinyltransferase): 134748508, 134752230; 2-oxoadipate dehydrogenase E1 component: 134753374.
(7) New starting compound: Enzyme N6-(dihydrolipoyl)lysine => Enzyme N6-(lipoyl)lysine. Enzyme N6-(dihydrolipoyl)lysine + NAD+ <=> Enzyme N6-(lipoyl)lysine + NADH + H+ (R07618, EC 1.8.1.4). Catalysed by dihydrolipoyl dehydrogenase: DLDH.
(8) From the product of step 6: Glutaryl-CoA => Crotonoyl-CoA. Glutaryl-CoA + Electron-transferring flavoprotein <=> Crotonoyl-CoA + Reduced electron-transferring flavoprotein + CO2 (R02488, EC 1.3.8.6). Catalysed by glutaryl-CoA dehydrogenase: 134746053.
(9) Crotonoyl-CoA => (S)-3-Hydroxybutanoyl-CoA. (S)-3-Hydroxybutanoyl-CoA <=> Crotonoyl-CoA + H2O (R03026, EC 4.2.1.17). Catalysed by enoyl-CoA hydratase: Echs1 (134744131); enoyl-CoA hydratase / long-chain 3-hydroxyacyl-CoA dehydrogenase: Mtpalpha (134741050).
(10) (S)-3-Hydroxybutanoyl-CoA <=> Acetoacetyl-CoA. (S)-3-Hydroxybutanoyl-CoA + NAD+ <=> Acetoacetyl-CoA + NADH + H+ (R01975, EC 1.1.1.35). Catalysed by 3-hydroxyacyl-CoA dehydrogenase: 3HCD (134746828), 134746829.

Further reactions
- Acetoacetyl-CoA => Acetyl-CoA. 2 Acetyl-CoA <=> CoA + Acetoacetyl-CoA (R00238, EC 2.3.1.9). Catalysed by acetyl-CoA C-acetyltransferase: Acat1 (134744601).
- Protein lysine => Procollagen 5-hydroxy-L-lysine. Protein lysine + 2-Oxoglutarate + Oxygen <=> Procollagen 5-hydroxy-L-lysine + Succinate + CO2 (R03376, EC 1.14.11.4). Catalysed by procollagen-lysine,2-oxoglutarate 5-dioxygenase, invertebrate: Plod (134754228).
- Procollagen 5-hydroxy-L-lysine => 5-(D-Galactosyloxy)-L-lysine-procollagen. UDP-alpha-D-galactose + Procollagen 5-hydroxy-L-lysine <=> UDP + 5-(D-Galactosyloxy)-L-lysine-procollagen (R03380, EC 2.4.1.50). Catalysed by collagen beta-1,O-galactosyltransferase: Cap-d3 (134755252).
- Protein lysine => Protein N6-methyl-L-lysine. Protein lysine + S-Adenosyl-L-methionine <=> Protein N6-methyl-L-lysine + S-Adenosyl-L-homocysteine (R03875, EC 2.1.1.354, 2.1.1.355, 2.1.1.356, 2.1.1.357, 2.1.1.359, 2.1.1.360, 2.1.1.361, 2.1.1.367). Catalysed by [histone H3]-lysine9 N-methyltransferase (ecotropic virus integration site 1 protein): 134746636; [histone H3]-lysine4 N-trimethyltransferase ASH1L: ash1 (134748797); [histone H3]-lysine4 N-trimethyltransferase MLL1: trx (134740504); [histone H3]-lysine4 N-trimethyltransferase MLL3: 134743503; [histone H3]-lysine4 N-trimethyltransferase MLL5: upSET (134743270); [histone H3]-lysine9 N-trimethyltransferase SUV39H: Eif2g (134744577); [histone H3]-lysine9 N-trimethyltransferase EHMT: G9a (134755150); [histone H3]-lysine4 N-trimethyltransferase SETD1: Set1 (134750343); [histone H3]-lysine36 N-trimethyltransferase: Set2 (134740788); [histone H3]-lysine4/36 N-trimethyltransferase SMYD: Smyd3 (134755167); [histone H3]-lysine79 N-trimethyltransferase: gpp (134755975); [histone H4]-lysine20 N-methyltransferase SETD8: Set8 (134750217); [histone H3]-lysine27 N-trimethyltransferase EZH2: E(z) (134745407); [histone H3]-lysine36 N-dimethyltransferase SETMAR: 134743994, 134753836; [histone H3]-lysine36 N-dimethyltransferase NSD1: 134750563.
- Protein N6-methyl-L-lysine => Protein N6,N6-dimethyl-L-lysine. S-Adenosyl-L-methionine + Protein N6-methyl-L-lysine <=> S-Adenosyl-L-homocysteine + Protein N6,N6-dimethyl-L-lysine (R04866, EC 2.1.1.354, 2.1.1.355, 2.1.1.356, 2.1.1.357, 2.1.1.359, 2.1.1.360, 2.1.1.362). Catalysed by [histone H3]-lysine4 N-trimethyltransferase ASH1L: ash1; [histone H3]-lysine4 N-trimethyltransferase MLL1: trx; [histone H3]-lysine4 N-trimethyltransferase MLL3: 134743503; [histone H3]-lysine4 N-trimethyltransferase MLL5: upSET; [histone H3]-lysine9 N-trimethyltransferase SUV39H: Eif2g; [histone H3]-lysine9 N-trimethyltransferase EHMT: G9a; [histone H3]-lysine4 N-trimethyltransferase SETD1: Set1; [histone H3]-lysine36 N-trimethyltransferase: Set2; [histone H3]-lysine4/36 N-trimethyltransferase SMYD: Smyd3; [histone H3]-lysine79 N-trimethyltransferase: gpp; [histone H4]-N-methyl-L-lysine20 N-methyltransferase: Hmt4-20 (134741466); [histone H3]-lysine27 N-trimethyltransferase EZH2: E(z); [histone H3]-lysine36 N-dimethyltransferase SETMAR: 134743994, 134753836; [histone H3]-lysine36 N-dimethyltransferase NSD1: 134750563.
- Protein N6,N6-dimethyl-L-lysine => Protein N6,N6,N6-trimethyl-L-lysine. S-Adenosyl-L-methionine + Protein N6,N6-dimethyl-L-lysine <=> S-Adenosyl-L-homocysteine + Protein N6,N6,N6-trimethyl-L-lysine (R04867, EC 2.1.1.354, 2.1.1.355, 2.1.1.356, 2.1.1.359, 2.1.1.360, 2.1.1.366). Catalysed by [histone H3]-lysine4 N-trimethyltransferase ASH1L: ash1; [histone H3]-lysine4 N-trimethyltransferase MLL1: trx; [histone H3]-lysine4 N-trimethyltransferase MLL3: 134743503; [histone H3]-lysine4 N-trimethyltransferase MLL5: upSET; [histone H3]-lysine9 N-trimethyltransferase SUV39H: Eif2g; [histone H3]-lysine9 N-trimethyltransferase EHMT: G9a; [histone H3]-N6,N6-dimethyl-lysine9 N-methyltransferase: egg (134753545); [histone H3]-lysine4 N-trimethyltransferase SETD1: Set1; [histone H3]-lysine36 N-trimethyltransferase: Set2; [histone H3]-lysine4/36 N-trimethyltransferase SMYD: Smyd3; [histone H3]-lysine79 N-trimethyltransferase: gpp; [histone H3]-lysine27 N-trimethyltransferase EZH2: E(z); [histone H3]-lysine36 N-dimethyltransferase NSD1: 134750563.
- N6,N6,N6-Trimethyl-L-lysine => (3S)-3-Hydroxy-N6,N6,N6-trimethyl-L-lysine. N6,N6,N6-Trimethyl-L-lysine + 2-Oxoglutarate + Oxygen <=> (3S)-3-Hydroxy-N6,N6,N6-trimethyl-L-lysine + Succinate + CO2 (R03451, EC 1.14.11.8). Catalysed by trimethyllysine dioxygenase: Tmlh (134741743).
- 4-Trimethylammoniobutanal => 4-Trimethylammoniobutanoate. 4-Trimethylammoniobutanal + NAD+ + H2O <=> 4-Trimethylammoniobutanoate + NADH + H+ (R03283, EC 1.2.1.3). Catalysed by aldehyde dehydrogenase (NAD+): 134742642, 134742653, 134743607, 134743608, 134743609, 134743610, Aldh (134749003), Aldh-III (134749541); aldehyde dehydrogenase family 7 member A1: Aldh7A1.
- 4-Trimethylammoniobutanoate => Carnitine. 4-Trimethylammoniobutanoate + 2-Oxoglutarate + Oxygen <=> Carnitine + Succinate + CO2 (R02397, EC 1.14.11.1). Catalysed by gamma-butyrobetaine dioxygenase: 134755625.

Modules complete in this genome
- Lysine degradation, lysine => saccharopine => acetoacetyl-CoA (M00032)
